L-alanine degradation via transaminase pathway in Mesocricetus auratus

Class: Amino-acid degradation. Proteins placed by automatic annotation (unreviewed entries).

Sub-pathway: pyruvate from L-alanine
Step 1 of 1: alanine transaminase (EC 2.6.1.2). Genes: Gpt2 (A0A1U8CAD0), Gpt (A0A1U8CQ31)
  L-alanine + 2-oxoglutarate = pyruvate + L-glutamate [RHEA:19453]
